External stimuli response > toxic compounds > heavy metal
Coffea canephora, MapMan bin assignment (PLAZA 5.0)

Identifier: 26.7.1
Parent bin: External stimuli response > toxic compounds
Child terms with annotated genes: External stimuli response > toxic compounds > heavy metal > metallothionein (6)

External stimuli response > toxic compounds > heavy metal > metallothionein (6):
Cc01_g12850, Cc04_g09140, Cc05_g12060, Cc06_g02650, Cc10_g08840, Cc10_g08850
